L-arabinose degradation via L-arabinitol in Aspergillus eucalypticola CBS 122712

Class: Carbohydrate degradation. Proteins placed by automatic annotation (unreviewed entries).

Sub-pathway: D-xylulose 5-phosphate from L-arabinose (fungal route)
Step 4 of 5: D-xylulose reductase (EC 1.1.1.9). Genes: BO83DRAFT_412929 (A0A317UKX5), BO83DRAFT_383500 (A0A317UMF2), BO83DRAFT_379124 (A0A317VD34), BO83DRAFT_338501 (A0A317VEF6), BO83DRAFT_399075 (A0A317VFM2)
  xylitol + NAD(+) = D-xylulose + NADH + H(+) [RHEA:20433]

Not placed at a step:
Other members. Genes: BO83DRAFT_359570 (A0A317VKI7), BO83DRAFT_415613 (A0A317VXG0)
